# Lipid metabolism > lipid degradation > phospholipase activities > phospholipase A2 activities > phospholipase A2 (sPLA2)

Organism: Phyllostachys edulis
Source: MapMan bin assignment (PLAZA 5.0)

Genes assigned to this bin (8):
PH02Gene03069, PH02Gene50269, PH02Gene27032, PH02Gene13921, PH02Gene28055, PH02Gene44377, PH02Gene44378, PH02Gene06377

Identifier: 5.7.2.2.1
Parent bin: Lipid metabolism > lipid degradation > phospholipase activities > phospholipase A2 activities
